Pathway: Glycine, serine and threonine metabolism - Leucobacter tenebrionis
KEGG pathway ltn00260
Organism: Leucobacter tenebrionis (Prokaryotes > Bacteria > Actinomycetota > Leucobacter)
Projected from a reference pathway through KEGG orthologs, so not all of it need apply to this organism.
Class: Metabolism > Amino acid metabolism

Serine is derived from 3-phospho-D-glycerate, an intermediate of glycolysis, and glycine is derived from serine. Threonine is an essential amino acid, which animals cannot synthesize. In bacteria and plants, threonine is derived from aspartate.

## Threonine biosynthesis, aspartate => homoserine => threonine (module M00018, complete in this genome)
Step 1: L-Aspartate => 4-Phospho-L-aspartate. ATP + L-Aspartate <=> ADP + 4-Phospho-L-aspartate (R00480, EC 2.7.2.4). Catalysed by aspartate kinase: KVY00_06340.
Step 2: 4-Phospho-L-aspartate => L-Aspartate 4-semialdehyde. L-Aspartate 4-semialdehyde + Orthophosphate + NADP+ <=> 4-Phospho-L-aspartate + NADPH + H+ (R02291, EC 1.2.1.11). Catalysed by aspartate-semialdehyde dehydrogenase: KVY00_06335.
Step 3: L-Aspartate 4-semialdehyde <=> L-Homoserine. L-Homoserine + NAD+ <=> L-Aspartate 4-semialdehyde + NADH + H+ (R01773, EC 1.1.1.3). Catalysed by homoserine dehydrogenase: KVY00_13600. Alternatively: L-Homoserine + NADP+ <=> L-Aspartate 4-semialdehyde + NADPH + H+ (R01775, EC 1.1.1.3). Catalysed by homoserine dehydrogenase: KVY00_13600.
Step 4: L-Homoserine => O-Phospho-L-homoserine. ATP + L-Homoserine <=> ADP + O-Phospho-L-homoserine (R01771, EC 2.7.1.39). Catalysed by homoserine kinase: thrB (KVY00_13605).
Step 5: O-Phospho-L-homoserine => L-Threonine. O-Phospho-L-homoserine + H2O <=> L-Threonine + Orthophosphate (R01466, EC 4.2.3.1). Catalysed by threonine synthase: KVY00_06640, thrC (KVY00_15000).

## Serine biosynthesis, glycerate-3P => serine (module M00020, complete in this genome)
Step 1: 3-Phospho-D-glycerate <=> 3-Phosphonooxypyruvate. 3-Phospho-D-glycerate + NAD+ <=> 3-Phosphonooxypyruvate + NADH + H+ (R01513, EC 1.1.1.95). Catalysed by D-3-phosphoglycerate dehydrogenase / 2-oxoglutarate reductase: serA (KVY00_03915), KVY00_08995.
Step 2: 3-Phosphonooxypyruvate <=> O-Phospho-L-serine. O-Phospho-L-serine + 2-Oxoglutarate <=> 3-Phosphonooxypyruvate + L-Glutamate (R04173, EC 2.6.1.52). Catalysed by phosphoserine aminotransferase: serC (KVY00_05790).
Step 3: O-Phospho-L-serine => L-Serine. O-Phospho-L-serine + H2O <=> L-Serine + Orthophosphate (R00582, EC 3.1.3.3). Catalysed by phosphoserine phosphatase: serB (KVY00_00605).

## Betaine degradation, bacteria, betaine => pyruvate (module M00975, partly present)
Step 1: Betaine => N,N-Dimethylglycine. Reaction R13016. No gene is listed for this step.
Step 2: N,N-Dimethylglycine => Sarcosine. Reaction R01564 or R01565 or R13028. No gene is listed for this step.
Step 3: Sarcosine => Glycine. Sarcosine + H2O + Oxygen <=> Glycine + Formaldehyde + Hydrogen peroxide (R00610, EC 1.5.3.1). Catalysed by sarcosine oxidase: KVY00_07640, solA (KVY00_08790), solA (KVY00_10815), KVY00_14365.
Step 4: Glycine <=> L-Serine. 5,10-Methylenetetrahydrofolate + Glycine + H2O <=> Tetrahydrofolate + L-Serine (R00945, EC 2.1.2.1). Catalysed by glycine hydroxymethyltransferase: KVY00_06965.
Step 5: L-Serine => Pyruvate. L-Serine <=> Pyruvate + Ammonia (R00220, EC 4.3.1.19). Catalysed by threonine dehydratase: ilvA (KVY00_11325).

## Further reactions
  Dihydrolipoylprotein => Lipoylprotein. Dihydrolipoylprotein + NAD+ <=> Lipoylprotein + NADH + H+ (R03815, EC 1.8.1.4). Catalysed by dihydrolipoyl dehydrogenase: lpdA (KVY00_01170).
  L-Threonine <=> Glycine. L-Threonine <=> Glycine + Acetaldehyde (R00751, EC 4.1.2.48). Catalysed by threonine aldolase: KVY00_10155.
  Aminoacetone => Methylglyoxal. Aminoacetone + H2O + Oxygen <=> Methylglyoxal + Ammonia + Hydrogen peroxide (R02529, EC 1.4.3.21, 1.4.3.4). Catalysed by monoamine oxidase: KVY00_04300; primary-amine oxidase: KVY00_14170.
  Glycine <=> L-Allothreonine. L-Allothreonine <=> Glycine + Acetaldehyde (R06171, EC 4.1.2.48). Catalysed by threonine aldolase: KVY00_10155.
  L-Threonine => 2-Oxobutanoate. L-Threonine <=> 2-Oxobutanoate + Ammonia (R00996, EC 4.3.1.19). Catalysed by threonine dehydratase: ilvA.
  L-Serine => L-Tryptophan. L-Serine + Indoleglycerol phosphate <=> L-Tryptophan + D-Glyceraldehyde 3-phosphate + H2O (R02722, EC 4.2.1.20). Catalysed by tryptophan synthase alpha chain: trpA (KVY00_15480); tryptophan synthase beta chain: trpB (KVY00_15475).
  D-Glycerate => 2-Phospho-D-glycerate. D-Glycerate + ATP <=> 2-Phospho-D-glycerate + ADP (R08572, EC 2.7.1.165). Catalysed by glycerate 2-kinase: KVY00_09815.
  2-Phospho-D-glycerate <=> 3-Phospho-D-glycerate (R01518, EC 5.4.2.11). Catalysed by 2,3-bisphosphoglycerate-dependent phosphoglycerate mutase: KVY00_12445.

## Modules complete in this genome
  Serine biosynthesis, glycerate-3P => serine (M00020)
  Threonine biosynthesis, aspartate => homoserine => threonine (M00018)
